Pathway: Propanoate metabolism - Janibacter indicus
KEGG pathway jte00640
Organism: Janibacter indicus (Prokaryotes > Bacteria > Actinomycetota > Janibacter)
Derived from the reference map by orthology, which does not show that the pathway is active here.
Class: Metabolism > Carbohydrate metabolism

## Propanoyl-CoA metabolism, propanoyl-CoA => succinyl-CoA (module M00741, complete in this genome)
Step 1: Propanoyl-CoA => (S)-Methylmalonyl-CoA. ATP + Propanoyl-CoA + HCO3- <=> ADP + Orthophosphate + (S)-Methylmalonyl-CoA (R01859, EC 6.4.1.3). Catalysed by propionyl-CoA carboxylase beta subunit: ASJ30_11395; acetyl-CoA/propionyl-CoA/long-chain acyl-CoA carboxylase, biotin carboxylase, biotin carboxyl carrier protein: ASJ30_11460; acetyl-CoA/propionyl-CoA carboxylase carboxyl transferase subunit: ASJ30_09335; propionyl-CoA/long-chain acyl-CoA carboxylase carboxyl transferase subunit: ASJ30_11320.
Step 2: (S)-Methylmalonyl-CoA <=> (R)-Methylmalonyl-CoA. (R)-Methylmalonyl-CoA <=> (S)-Methylmalonyl-CoA (R02765, EC 5.1.99.1). Catalysed by methylmalonyl-CoA/ethylmalonyl-CoA epimerase: ASJ30_04340.
Step 3: (R)-Methylmalonyl-CoA <=> Succinyl-CoA (R00833, EC 5.4.99.2). Catalysed by methylmalonyl-CoA mutase: ASJ30_02935, ASJ30_02940.

## Further reactions
Propanoyl-CoA <=> Propenoyl-CoA. Propanoyl-CoA + Oxygen <=> Propenoyl-CoA + Hydrogen peroxide (R12356, EC 1.3.3.6). Catalysed by acyl-CoA oxidase: ASJ30_07145.
Propenoyl-CoA <=> 3-Hydroxypropionyl-CoA. 3-Hydroxypropionyl-CoA <=> Propenoyl-CoA + H2O (R03045, EC 4.2.1.17). Catalysed by enoyl-CoA hydratase: ASJ30_04425, ASJ30_13260; 3-hydroxyacyl-CoA dehydrogenase / enoyl-CoA hydratase / 3-hydroxybutyryl-CoA epimerase: ASJ30_00315.
3-Oxopropanoate => Acetyl-CoA. 3-Oxopropanoate + CoA + NAD+ <=> Acetyl-CoA + CO2 + NADH + H+ (R00705, EC 1.2.1.18, 1.2.1.27). Catalysed by malonate-semialdehyde dehydrogenase (acetylating) / methylmalonate-semialdehyde dehydrogenase: ASJ30_16040.
3-Oxopropanoate => Acetyl-CoA. 3-Oxopropanoate + CoA + NADP+ <=> Acetyl-CoA + CO2 + NADPH + H+ (R00706, EC 1.2.1.18). Catalysed by malonate-semialdehyde dehydrogenase (acetylating) / methylmalonate-semialdehyde dehydrogenase: ASJ30_16040.
(Z)-But-2-ene-1,2,3-tricarboxylate <=> (2S,3R)-3-Hydroxybutane-1,2,3-tricarboxylate. (2S,3R)-3-Hydroxybutane-1,2,3-tricarboxylate <=> (Z)-But-2-ene-1,2,3-tricarboxylate + H2O (R04425, EC 4.2.1.99). Catalysed by aconitate hydratase A / 2-methylisocitrate dehydratase: acnA (ASJ30_06870).
Propanoyl-CoA <=> Propionyladenylate. Propionyladenylate + CoA <=> AMP + Propanoyl-CoA (R00926, EC 6.2.1.1). Catalysed by acetyl-CoA synthetase: ASJ30_13110.
Propionyladenylate <=> Propanoate. ATP + Propanoate <=> Diphosphate + Propionyladenylate (R01354, EC 6.2.1.1). Catalysed by acetyl-CoA synthetase: ASJ30_13110.
Thiamin diphosphate + 2-Oxobutanoate => 2-(alpha-Hydroxypropyl)thiamine diphosphate. 2-Oxobutanoate + Thiamin diphosphate <=> 2-(alpha-Hydroxypropyl)thiamine diphosphate + CO2 (R10996, EC 1.2.4.4). Catalysed by 2-oxoisovalerate dehydrogenase E1 component subunit alpha: ASJ30_14045; 2-oxoisovalerate dehydrogenase E1 component subunit beta: ASJ30_14040.
2-(alpha-Hydroxypropyl)thiamine diphosphate + Enzyme N6-(lipoyl)lysine <=> Enzyme N6-(S-propyldihydrolipoyl)lysine + Thiamin diphosphate (R10997, EC 1.2.4.4). Catalysed by 2-oxoisovalerate dehydrogenase E1 component subunit alpha: ASJ30_14045; 2-oxoisovalerate dehydrogenase E1 component subunit beta: ASJ30_14040.
Enzyme N6-(S-propyldihydrolipoyl)lysine => Enzyme N6-(dihydrolipoyl)lysine + Propanoyl-CoA. Propanoyl-CoA + Enzyme N6-(dihydrolipoyl)lysine <=> CoA + Enzyme N6-(S-propyldihydrolipoyl)lysine (R10998, EC 2.3.1.168). Catalysed by 2-oxoisovalerate dehydrogenase E2 component (dihydrolipoyl transacylase): ASJ30_14035.
Enzyme N6-(dihydrolipoyl)lysine => Enzyme N6-(lipoyl)lysine. Enzyme N6-(dihydrolipoyl)lysine + NAD+ <=> Enzyme N6-(lipoyl)lysine + NADH + H+ (R07618, EC 1.8.1.4). Catalysed by dihydrolipoyl dehydrogenase: ASJ30_06425, ASJ30_10210.
beta-Alanine <=> 3-Oxopropanoate. beta-Alanine + 2-Oxoglutarate <=> 3-Oxopropanoate + L-Glutamate (R00908, EC 2.6.1.19). Catalysed by 4-aminobutyrate aminotransferase: ASJ30_15230.
Acetyl-CoA => Malonyl-CoA. ATP + Acetyl-CoA + HCO3- <=> ADP + Orthophosphate + Malonyl-CoA (R00742, EC 6.4.1.2). Catalysed by acetyl-CoA/propionyl-CoA/long-chain acyl-CoA carboxylase, biotin carboxylase, biotin carboxyl carrier protein: ASJ30_11460; acetyl-CoA/propionyl-CoA carboxylase carboxyl transferase subunit: ASJ30_09335.
(S)-Methylmalonate semialdehyde => Propanoyl-CoA. (S)-Methylmalonate semialdehyde + CoA + NAD+ <=> Propanoyl-CoA + CO2 + NADH + H+ (R00935, EC 1.2.1.27). Catalysed by malonate-semialdehyde dehydrogenase (acetylating) / methylmalonate-semialdehyde dehydrogenase: ASJ30_16040.
Succinate <=> Succinyl-CoA. ATP + Succinate + CoA <=> ADP + Orthophosphate + Succinyl-CoA (R00405, EC 6.2.1.5). Catalysed by succinyl-CoA synthetase alpha subunit: ASJ30_11770; succinyl-CoA synthetase beta subunit: ASJ30_11775.

## Compounds on the reference map, across all species
Acetyl-CoA; Succinate; Thiamin diphosphate; Malonyl-CoA; Succinyl-CoA; beta-Alanine; Propanoyl-CoA; 2-Oxobutanoate; Glycerone phosphate; Propanoate; (S)-Lactate; 3-Oxopropanoate; (S)-Lactaldehyde; Propanal; Acrylic acid; Methylglyoxal; Propane-1,2-diol; (S)-Methylmalonyl-CoA; Propynoate; Lactoyl-CoA; Propenoyl-CoA; 3-Hydroxypropanoate; (R)-Methylmalonyl-CoA; Methylmalonate; 2-Methylcitrate; beta-Alanyl-CoA; Propanoyl phosphate; (Z)-But-2-ene-1,2,3-tricarboxylate; (2S,3R)-3-Hydroxybutane-1,2,3-tricarboxylate; Hydroxyacetone; 3-Hydroxypropionyl-CoA; Propane-1-ol; Propionyladenylate; 2-Hydroxybutanoic acid; 3-Oxopropionyl-CoA; (S)-Methylmalonate semialdehyde; Enzyme N6-(lipoyl)lysine; Enzyme N6-(dihydrolipoyl)lysine; 2-(alpha-Hydroxypropyl)thiamine diphosphate; Enzyme N6-(S-propyldihydrolipoyl)lysine; 2-Methyl-trans-aconitate

## Modules complete in this genome
Propanoyl-CoA metabolism, propanoyl-CoA => succinyl-CoA (M00741)

## Related pathways
Glycolysis / Gluconeogenesis; Citrate cycle (TCA cycle); Glycine, serine and threonine metabolism; Cysteine and methionine metabolism; Valine, leucine and isoleucine degradation; beta-Alanine metabolism; Pyruvate metabolism; C5-Branched dibasic acid metabolism; Pantothenate and CoA biosynthesis
